Propanoyl-CoA degradation in Streptomyces caatingaensis

Class: Metabolic intermediate metabolism. Proteins placed by automatic annotation (unreviewed entries).

Sub-pathway: succinyl-CoA from propanoyl-CoA
Step 3 of 3: methylmalonyl-CoA mutase (EC 5.4.99.2). Genes: AC230_11680 (A0A0K9XFR1)
  (R)-methylmalonyl-CoA = succinyl-CoA [RHEA:22888]
